# 30174.t000563 targets

Organism: Ricinus communis
Source: PlantRegMap
Method: promoter scan with the factor's binding motif, no further support

Genes with the motif in their promoter (242):
27436.t000015 27462.t000002 27467.t000005 27472.t000014 27483.t000001 27497.t000002 27555.t000001 27568.t000014 27623.t000006 27675.t000006 27692.t000002 27749.t000007 27752.t000001 27852.t000001 27866.t000013 27894.t000007 27894.t000008 27914.t000012 27923.t000002 27985.t000012 27985.t000031 28065.t000001 28093.t000003 28098.t000008 28161.t000009
28164.t000002 28176.t000005 28179.t000008 28180.t000014 28226.t000007 28226.t000010 28296.t000001 28333.t000021 28421.t000007 28611.t000004 29096.t000002 29115.t000001 29489.t000008 29589.t000001 29589.t000012 29603.t000011 29628.t000012 29629.t000031 29633.t000014 29634.t000024 29638.t000017 29639.t000004 29646.t000050 29648.t000082 29650.t000008
29652.t000001 29666.t000045 29666.t000054 29681.t000039 29682.t000022 29684.t000001 29692.t000005 29702.t000001 29726.t000017 29726.t000068 29732.t000005 29737.t000033 29739.t000066 29739.t000113 29739.t000170 29740.t000017 29745.t000020 29747.t000005 29747.t000019 29757.t000042 29791.t000006 29794.t000124 29799.t000024 29813.t000073 29815.t000023
29822.t000037 29822.t000071 29827.t000044 29830.t000029 29838.t000036 29841.t000183 29842.t000003 29842.t000161 29842.t000174 29842.t000175 29842.t000183 29842.t000210 29844.t000012 29844.t000015 29844.t000063 29844.t000192 29847.t000012 29848.t000073 29848.t000074 29848.t000174 29851.t000027 29851.t000158 29852.t000033 29852.t000034 29854.t000005
29864.t000040 29864.t000060 29867.t000003 29900.t000021 29900.t000036 29904.t000014 29908.t000207 29910.t000022 29912.t000001 29912.t000200 29912.t000312 29929.t000013 29929.t000028 29929.t000029 29929.t000164 29939.t000019 29976.t000009 29983.t000088 29983.t000108 29989.t000012 29989.t000016 29989.t000024 29992.t000029 29994.t000017 30005.t000013
30008.t000044 30026.t000003 30039.t000006 30058.t000004 30066.t000040 30072.t000005 30076.t000116 30076.t000153 30076.t000155 30078.t000038 30078.t000050 30089.t000009 30094.t000016 30099.t000052 30099.t000061 30099.t000086 30108.t000003 30111.t000040 30115.t000032 30115.t000037 30128.t000392 30131.t000270 30138.t000039 30143.t000040 30143.t000053
30146.t000103 30146.t000117 30146.t000194 30147.t000090 30147.t000125 30147.t000234 30147.t000364 30147.t000469 30147.t000479 30147.t000509 30147.t000608 30147.t000651 30147.t000652 30148.t000077 30150.t000012 30155.t000045 30156.t000030 30169.t000022 30169.t000029 30169.t000158 30169.t000159 30169.t000284 30169.t000294 30169.t000323 30170.t000028
30170.t000101 30170.t000216 30170.t000425 30170.t000538 30170.t000566 30170.t000621 30170.t000652 30170.t000654 30170.t000657 30174.t000099 30174.t000147 30174.t000174 30174.t000288 30174.t000317 30180.t000007 30183.t000019 30189.t000009 30190.t000300 30190.t000304 30190.t000335 30190.t000398 30190.t000442 30190.t000467 30190.t000478 30202.t000009
30204.t000039 30205.t000020 30206.t000040 30208.t000005 30221.t000019 30226.t000027 30256.t000002 30287.t000001 30754.t000001 30892.t000002 31051.t000001 31127.t000001 31237.t000001 31268.t000001 31478.t000003 31967.t000002 32769.t000001 32949.t000002 33152.t000001 33160.t000002 33623.t000002 34330.t000001 35004.t000001 35256.t000002 36583.t000001
36924.t000001 36940.t000002 37690.t000001 38068.t000001 39114.t000001 41490.t000001 44903.t000001 46781.t000001 47100.t000001 51023.t000001 52298.t000001 53765.t000001 53907.t000001 54160.t000001 58936.t000002 58936.t000003 59166.t000001
